Lipid metabolism > glycerolipid biosynthesis > phosphatidylcholine > CTP:phosphorylcholine cytidylyltransferase
Acer truncatum, MapMan bin assignment (PLAZA 5.0)

Identifier: 5.2.5.3
Parent bin: Lipid metabolism > glycerolipid biosynthesis > phosphatidylcholine

Genes assigned to this bin (5):
Atru.chr8.1004 Atru.chr8.791 Atru.chr7.2407 Atru.chr5.2260 Atru.chr10.397
